Lysine biosynthesis in Oleispira antarctica RB-8

Genome GCA_000967895.1 (Gammaproteobacteria); 10 of 12 orthologous groups present.

- MetL1, Aspartate kinase (COG0527; EC 2.7.2.4): OLEAN_C28170 (CCK76993.1, 407 aa), OLEAN_C31090 (CCK77285.1, 482 aa)
  L-aspartate + ATP = 4-phospho-L-aspartate + ADP
- Asd, Aspartate-semialdehyde dehydrogenase (COG0136; EC 1.2.1.11): OLEAN_C18420 (CCK76018.1, 371 aa)
  L-aspartate 4-semialdehyde + phosphate + NADP(+) = 4-phospho-L-aspartate + NADPH + H(+)
- DapA, 4-hydroxy-tetrahydrodipicolinate synthase (COG0329; EC 4.3.3.7): OLEAN_C25260 (CCK76702.1, 292 aa)
  L-aspartate 4-semialdehyde + pyruvate = (2S,4S)-4-hydroxy-2,3,4,5-tetrahydrodipicolinate + H2O + H(+)
- DapB, 4-hydroxy-tetrahydrodipicolinate reductase (COG0289; EC 1.17.1.8): OLEAN_C06870 (CCK74863.1, 267 aa)
  (1) (S)-2,3,4,5-tetrahydrodipicolinate + NAD(+) + H2O = (2S,4S)-4-hydroxy-2,3,4,5-tetrahydrodipicolinate + NADH + H(+). (2) (S)-2,3,4,5-tetrahydrodipicolinate + NADP(+) + H2O = (2S,4S)-4-hydroxy-2,3,4,5-tetrahydrodipicolinate + NADPH + H(+)
- DapD, Tetrahydrodipicolinate N-succinyltransferase (COG2171; EC 2.3.1.117): OLEAN_C29410 (CCK77117.1, 341 aa)
  (S)-2,3,4,5-tetrahydrodipicolinate + succinyl-CoA + H2O = (S)-2-succinylamino-6-oxoheptanedioate + CoA
- DapF, Diaminopimelate epimerase (COG0253; EC 5.1.1.7): OLEAN_C37080 (CCK77884.1, 280 aa)
  (2S,6S)-2,6-diaminopimelate = meso-2,6-diaminopimelate
- LysA, Diaminopimelate decarboxylase (COG0019; EC 4.1.1.20): OLEAN_C07020 (CCK74878.1, 422 aa), OLEAN_C24180 (CCK76594.1, 385 aa), OLEAN_C37070 (CCK77883.1, 420 aa)
  meso-2,6-diaminopimelate + H(+) = L-lysine + CO2
- ARO8, 2-aminoadipate aminotransferase (COG1167; EC 2.6.1.39): OLEAN_C07430 (CCK74919.1, 436 aa), OLEAN_C31190 (CCK77295.1, 486 aa)
  L-2-aminoadipate + 2-oxoglutarate = 2-oxoadipate + L-glutamate
- LysX, LysW-2-aminoadipate ligase (COG0189; EC 6.3.2.43): OLEAN_C00880 (CCK74264.1, 316 aa), OLEAN_C06420 (CCK74818.1, 492 aa), OLEAN_C06950 (CCK74871.1, 301 aa)
  [amino-group carrier protein]-C-terminal-L-glutamate + L-2-aminoadipate + ATP = [amino-group carrier protein]-C-terminal-N-(1,4-dicarboxybutan-1-yl)-L-glutamine + ADP + phosphate + H(+)
- Saccharopine reductase, EC 1.5.1.10 (COG1748): OLEAN_C07010 (CCK74877.1, 402 aa), OLEAN_C24170 (CCK76593.1, 420 aa), OLEAN_C24260 (CCK76602.1, 402 aa), OLEAN_C33290 (CCK77505.1, 377 aa)
Not found in this genome: AbgB (COG1473), Lys2b (COG3320)
